Biotin metabolism - Ostreococcus tauri
KEGG pathway ota00780
Organism: Ostreococcus tauri (Eukaryotes > Plants > Green algae > Mamiellophyceae)
The steps and any description are KEGG's general ones. This genome's genes are matched to them by orthology.
Class: Metabolism > Metabolism of cofactors and vitamins

Biotin (vitamin H or vitamin B7) is the essential cofactor of biotin-dependent carboxylases, such as pyruvate carboxylase and acetyl-CoA carboxylase. Mammals cannot synthesize biotin, while in bacteria, fungi, and plants it is synthesized from pimelate thioester through different pathways. In E. coli and many organisms, pimelate thioester is derived from malonyl-ACP. The pathway starts with the methylation to malonyl-ACP methyl ester, followed by the fatty acid chain elongation cycle to form pimeloyl-ACP methyl ester, which is then demethylated to form pimeloyl-ACP. Pimeloyl-ACP is converted to biotin through the final four steps in the biotin bicyclic ring assembly, which are conserved among biotin-producing organisms. In B. subtilis, biotin is derived from pimeloyl-ACP formed by oxidative cleavage of long-chain acyl-ACPs. Some bacteria synthesize biotin from pimeloyl-CoA derived from pimelate. Biotin is covalently attached to biotin-dependent carboxylase by biotin protein ligase, also known as holocarboxylase synthase in mammals, to form an active holocarboxylase. After degradation of the biotinylated carboxylase into biocytin, it is further degraded by biotinidase to release free biotin, which is recycled in holocarboxylase synthesis. Biotin is catabolized by beta-oxidation of the valeric acid side chain or oxidation of sulfur in the heterocyclic ring.

## Biotin biosynthesis, pimeloyl-ACP/CoA => biotin (module M00123, complete in this genome)
1) Pimeloyl-[acyl-carrier protein] => 8-Amino-7-oxononanoate. Pimeloyl-[acyl-carrier protein] + L-Alanine <=> 8-Amino-7-oxononanoate + Acyl-carrier protein + CO2 (R10124, EC 2.3.1.47). Catalysed by 8-amino-7-oxononanoate synthase: OT_ostta10g00770.
2) New starting compound: Pimeloyl-CoA => 8-Amino-7-oxononanoate. Pimeloyl-CoA + L-Alanine <=> 8-Amino-7-oxononanoate + CoA + CO2 (R03210, EC 2.3.1.47). Catalysed by 8-amino-7-oxononanoate synthase: OT_ostta10g00770.
3) 8-Amino-7-oxononanoate => 7,8-Diaminononanoate. S-Adenosyl-L-methionine + 8-Amino-7-oxononanoate <=> S-Adenosyl-4-methylthio-2-oxobutanoate + 7,8-Diaminononanoate (R03231, EC 2.6.1.62). Catalysed by bifunctional dethiobiotin synthetase / spermidine---8-amino-7-oxononanoate transaminase: OT_ostta13g01490.
4) 7,8-Diaminononanoate => Dethiobiotin. ATP + 7,8-Diaminononanoate + CO2 <=> ADP + Orthophosphate + Dethiobiotin (R03182, EC 6.3.3.3). Catalysed by bifunctional dethiobiotin synthetase / spermidine---8-amino-7-oxononanoate transaminase: OT_ostta13g01490.
5) Dethiobiotin => Biotin. Dethiobiotin + Sulfur donor + 2 S-Adenosyl-L-methionine + 2 e- + 2 H+ <=> Biotin + 2 L-Methionine + 2 5'-Deoxyadenosine (R01078, EC 2.8.1.6). Catalysed by biotin synthase: OT_ostta10g00580.

## Pimeloyl-ACP biosynthesis, BioC-BioH pathway, malonyl-ACP => pimeloyl-ACP (module M00572, partly present)
1) Malonyl-[acyl-carrier protein] => Malonyl-[acp] methyl ester. Reaction R09543. No gene is listed for this step.
2) Malonyl-[acp] methyl ester => 3-Ketoglutaryl-[acp] methyl ester. Malonyl-[acp] methyl ester + Malonyl-[acyl-carrier protein] <=> 3-Ketoglutaryl-[acp] methyl ester + CO2 + Acyl-carrier protein (R10115, EC 2.3.1.179). Catalysed by 3-oxoacyl-[acyl-carrier-protein] synthase II: OT_ostta02g01840, OT_ostta15g01470, OT_ostta02g04460.
3) 3-Ketoglutaryl-[acp] methyl ester => 3-Hydroxyglutaryl-[acp] methyl ester. 3-Ketoglutaryl-[acp] methyl ester + NADPH + H+ <=> 3-Hydroxyglutaryl-[acp] methyl ester + NADP+ (R10116, EC 1.1.1.100). Catalysed by 3-oxoacyl-[acyl-carrier protein] reductase: OT_ostta01g02220.
4) 3-Hydroxyglutaryl-[acp] methyl ester => Enoylglutaryl-[acp] methyl ester. 3-Hydroxyglutaryl-[acp] methyl ester <=> Enoylglutaryl-[acp] methyl ester + H2O (R10117, EC 4.2.1.59). Catalysed by 3-hydroxyacyl-[acyl-carrier-protein] dehydratase: OT_ostta03g04010.
5) Enoylglutaryl-[acp] methyl ester => Glutaryl-[acp] methyl ester. Enoylglutaryl-[acp] methyl ester + NADPH + H+ <=> Glutaryl-[acp] methyl ester + NADP+ (R10118, EC 1.3.1.10). Catalysed by enoyl-[acyl-carrier protein] reductase I: OT_ostta07g03880.
6) Glutaryl-[acp] methyl ester => 3-Ketopimeloyl-[acp] methyl ester. Glutaryl-[acp] methyl ester + Malonyl-[acyl-carrier protein] <=> 3-Ketopimeloyl-[acp] methyl ester + CO2 + Acyl-carrier protein (R10119, EC 2.3.1.179). Catalysed by 3-oxoacyl-[acyl-carrier-protein] synthase II: OT_ostta02g01840, OT_ostta15g01470, OT_ostta02g04460.
7) 3-Ketopimeloyl-[acp] methyl ester => 3-Hydroxypimeloyl-[acp] methyl ester. 3-Ketopimeloyl-[acp] methyl ester + NADPH + H+ <=> 3-Hydroxypimeloyl-[acp] methyl ester + NADP+ (R10120, EC 1.1.1.100). Catalysed by 3-oxoacyl-[acyl-carrier protein] reductase: OT_ostta01g02220.
8) 3-Hydroxypimeloyl-[acp] methyl ester => Enoylpimeloyl-[acp] methyl ester. 3-Hydroxypimeloyl-[acp] methyl ester <=> Enoylpimeloyl-[acp] methyl ester + H2O (R10121, EC 4.2.1.59). Catalysed by 3-hydroxyacyl-[acyl-carrier-protein] dehydratase: OT_ostta03g04010.
9) Enoylpimeloyl-[acp] methyl ester => Pimeloyl-[acyl-carrier protein] methyl ester. Enoylpimeloyl-[acp] methyl ester + NADPH + H+ <=> Pimeloyl-[acyl-carrier protein] methyl ester + NADP+ (R10122, EC 1.3.1.10). Catalysed by enoyl-[acyl-carrier protein] reductase I: OT_ostta07g03880.
10) Pimeloyl-[acyl-carrier protein] methyl ester => Pimeloyl-[acyl-carrier protein]. Reaction R09725. No gene is listed for this step.

## Further reactions
8-Amino-7-(carboxyamino)nonanoate => Dethiobiotin. 8-Amino-7-(carboxyamino)nonanoate + ATP <=> Dethiobiotin + ADP + Orthophosphate (R12934, EC 6.3.3.3). Catalysed by bifunctional dethiobiotin synthetase / spermidine---8-amino-7-oxononanoate transaminase: OT_ostta13g01490.
8-Amino-7-oxononanoate => 7,8-Diaminononanoate. Spermidine + 8-Amino-7-oxononanoate <=> N-(3-Aminopropyl)-4-aminobutanal + 7,8-Diaminononanoate (R13517, EC 2.6.1.127). Catalysed by bifunctional dethiobiotin synthetase / spermidine---8-amino-7-oxononanoate transaminase: OT_ostta13g01490.
Biotin => Biotinyl-5'-AMP. ATP + Biotin <=> Diphosphate + Biotinyl-5'-AMP (R01074, EC 6.3.4.10, 6.3.4.11, 6.3.4.15, 6.3.4.9). Catalysed by biotin---protein ligase: OT_ostta02g02000.
Biotinyl-5'-AMP => Holo-[carboxylase]. Biotinyl-5'-AMP + Apo-[carboxylase] <=> AMP + Holo-[carboxylase] (R05145, EC 6.3.4.10, 6.3.4.11, 6.3.4.15, 6.3.4.9). Catalysed by biotin---protein ligase: OT_ostta02g02000.

## Modules complete in this genome
Biotin biosynthesis, pimeloyl-ACP/CoA => biotin (M00123)
